Phenylalanine metabolism - Onychostruthus taczanowskii (white-rumped snowfinch)
KEGG pathway otc00360
Organism: Onychostruthus taczanowskii (white-rumped snowfinch) (Eukaryotes > Animals > Birds > Passeriformes)
Derived from the reference map by orthology, which does not show that the pathway is active here.
Class: Metabolism > Amino acid metabolism

[Reactions]
* Phenylpyruvate <=> L-Phenylalanine. L-Phenylalanine + 2-Oxoglutarate <=> Phenylpyruvate + L-Glutamate (R00694, EC 2.6.1.1, 2.6.1.5). Catalysed by tyrosine aminotransferase: TAT (121333749); aspartate aminotransferase, cytoplasmic: GOT1 (121341867); aspartate aminotransferase, mitochondrial: GOT2 (121333875).
* Phenylpyruvate => 2-Hydroxyphenylacetate. Phenylpyruvate + Oxygen <=> 2-Hydroxyphenylacetate + CO2 (R01372, EC 1.13.11.27). Catalysed by 4-hydroxyphenylpyruvate dioxygenase: HPD (121338909).
* Phenylacetaldehyde <=> Phenylacetic acid. Phenylacetaldehyde + NAD+ + H2O <=> Phenylacetic acid + NADH + H+ (R02536, EC 1.2.1.5). Catalysed by aldehyde dehydrogenase (NAD(P)+): 121336790, 121336791.
* Phenylacetaldehyde <=> Phenylacetic acid. Phenylacetaldehyde + NADP+ + H2O <=> Phenylacetic acid + NADPH + H+ (R02537, EC 1.2.1.5). Catalysed by aldehyde dehydrogenase (NAD(P)+): 121336790, 121336791.
* Phenylpyruvate <=> 2-Hydroxy-3-phenylpropenoate (R01378, EC 5.3.2.1). Catalysed by phenylpyruvate tautomerase: 121344369, 121344427.
* L-Phenylalanine => Phenylpyruvate. L-Phenylalanine + H2O + Oxygen <=> Phenylpyruvate + Ammonia + Hydrogen peroxide (R00689, EC 1.4.3.2). Catalysed by L-amino-acid oxidase: IL4I1 (121338701).
* L-Phenylalanine => Phenethylamine. L-Phenylalanine <=> Phenethylamine + CO2 (R00699, EC 4.1.1.28). Catalysed by aromatic-L-amino-acid/L-tryptophan decarboxylase: DDC (121339730).
* Phenethylamine <=> Phenylacetaldehyde. Phenethylamine + Oxygen + H2O <=> Phenylacetaldehyde + Ammonia + Hydrogen peroxide (R02613, EC 1.4.3.21, 1.4.3.4). Catalysed by monoamine oxidase: 121333510, 121333527; primary-amine oxidase: 121347553, 121347608.
* L-Phenylalanine => L-Tyrosine. Tetrahydrobiopterin + L-Phenylalanine + Oxygen <=> Dihydrobiopterin + L-Tyrosine + H2O (R01795, EC 1.14.16.1). Catalysed by phenylalanine-4-hydroxylase: PAH (121332823).
